PH01003928G0080 targets (part 1 of 3)
Phyllostachys heterocycla, PlantRegMap

Method: promoter scan with the factor's binding motif, no further support

Genes with the motif in their promoter (3747):
PH01000025G1400, PH01000538G0850, PH01002864G0040, PH01000036G1260, PH01001584G0100, PH01094518G0010, PH01000268G0220, PH01005309G0090, PH01000036G1830, PH01006044G0030, PH01000145G0040, PH01004280G0050, PH01000004G0130, PH01000259G0350, PH01000455G0230, PH01000370G1100, PH01000858G0630, PH01000069G1630, PH01000644G0540, PH01000421G0460, PH01000838G0090, PH01002570G0300, PH01001827G0280, PH01000005G2880, PH01001120G0450,
PH01000933G0250, PH01001103G0600, PH01001980G0240, PH01002679G0230, PH01002931G0060, PH01006330G0060, PH01000105G1490, PH01007064G0020, PH01002164G0210, PH01000120G0010, PH01002016G0130, PH01003130G0150, PH01000777G0280, PH01000710G0710, PH01005309G0080, PH01000438G0440, PH01000212G0380, PH01000154G1220, PH01001520G0190, PH01000541G0660, PH01000083G1370, PH01002353G0070, PH01000030G1490, PH01001321G0350, PH01000014G0220,
PH01002032G0210, PH01002855G0130, PH01000006G3600, PH01000260G1030, PH01000585G0220, PH01001343G0300, PH01104322G0010, PH01000269G0650, PH01001470G0110, PH01000307G0380, PH01000104G1630, PH01000259G0540, PH01002645G0100, PH01000265G0420, PH01000058G1140, PH01004006G0080, PH01000565G0290, PH01000004G4470, PH01003490G0030, PH01000093G1530, PH01000317G0060, PH01004130G0110, PH01001437G0370, PH01003738G0010, PH01089942G0010,
PH01047850G0010, PH01000371G0690, PH01001429G0040, PH01001734G0430, PH01007713G0010, PH01001070G0010, PH01000585G0750, PH01001200G0450, PH01000631G0590, PH01002064G0040, PH01003125G0200, PH01000826G0750, PH01000397G0550, PH01003858G0070, PH01001437G0390, PH01000068G1320, PH01000138G0640, PH01000320G0990, PH01000235G0500, PH01000491G0040, PH01000005G1830, PH01001881G0320, PH01007173G0020, PH01000000G0710, PH01002407G0140,
PH01000284G0800, PH01002714G0180, PH01002240G0030, PH01000011G0550, PH01000733G0140, PH01000561G0620, PH01001006G0410, PH01001127G0180, PH01001837G0370, PH01001082G0250, PH01000264G1180, PH01000520G0450, PH01004931G0020, PH01000595G0520, PH01001625G0290, PH01002739G0180, PH01000021G1190, PH01001650G0070, PH01000599G0590, PH01003189G0210, PH01000379G0490, PH01003258G0080, PH01000080G1300, PH01017256G0010, PH01000125G0440,
PH01000445G0400, PH01000213G1420, PH01000033G0270, PH01000566G0780, PH01002346G0200, PH01002199G0150, PH01000134G0410, PH01000703G0500, PH01000243G1050, PH01003247G0020, PH01002343G0100, PH01000957G0400, PH01001036G0580, PH01001727G0210, PH01004207G0110, PH01000578G0460, PH01002156G0090, PH01001400G0040, PH01001355G0310, PH01001537G0400, PH01000114G0940, PH01002564G0170, PH01000297G0550, PH01000583G0460, PH01000663G0370,
PH01001492G0110, PH01001281G0180, PH01000389G0830, PH01000838G0200, PH01000646G0640, PH01004328G0130, PH01000227G0690, PH01002745G0300, PH01002259G0120, PH01000945G0120, PH01000023G1200, PH01000356G0990, PH01001125G0410, PH01002017G0200, PH01004397G0090, PH01003824G0130, PH01000052G1410, PH01001375G0470, PH01000014G2660, PH01007181G0060, PH01001739G0180, PH01000784G0510, PH01000534G0360, PH01001184G0170, PH01000066G0660,
PH01002058G0060, PH01002314G0160, PH01002645G0260, PH01001784G0070, PH01000531G0900, PH01000968G0370, PH01002396G0120, PH01004307G0060, PH01000664G0320, PH01000165G0160, PH01001304G0330, PH01000357G0790, PH01001364G0210, PH01001601G0060, PH01001641G0200, PH01000068G1650, PH01004320G0060, PH01000057G0810, PH01001078G0420, PH01000044G0910, PH01000262G0160, PH01004134G0090, PH01000583G0630, PH01002294G0240, PH01012102G0010,
PH01002400G0020, PH01002723G0300, PH01001947G0400, PH01000145G0880, PH01000019G0920, PH01000885G0160, PH01000227G0430, PH01001805G0430, PH01000845G0520, PH01000890G0830, PH01165045G0010, PH01083471G0010, PH01000317G0080, PH01000391G0480, PH01000164G0340, PH01000057G1260, PH01001108G0520, PH01001103G0290, PH01000303G0350, PH01005053G0070, PH01167993G0010, PH01001295G0130, PH01001250G0050, PH01000176G1110, PH01000157G0360,
PH01000754G0680, PH01000951G0210, PH01002663G0280, PH01000565G0410, PH01001538G0090, PH01000024G0250, PH01000197G0150, PH01002160G0120, PH01000875G0300, PH01000011G2710, PH01000288G0990, PH01001496G0470, PH01004194G0060, PH01002711G0200, PH01000512G0590, PH01002341G0180, PH01000521G0550, PH01003756G0080, PH01000664G0700, PH01005698G0020, PH01000866G0390, PH01000122G1450, PH01000868G0480, PH01000608G0850, PH01002632G0250,
PH01002014G0030, PH01003531G0030, PH01000087G0530, PH01000031G0520, PH01001094G0220, PH01001971G0300, PH01000004G1580, PH01000433G0880, PH01003526G0040, PH01000183G0400, PH01000095G0830, PH01000732G0580, PH01003187G0090, PH01004640G0020, PH01000101G1660, PH01001376G0250, PH01000664G0290, PH01003454G0070, PH01000605G0690, PH01001441G0030, PH01000653G0230, PH01000535G0050, PH01002860G0040, PH01000596G0130, PH01000949G0220,
PH01001127G0450, PH01000703G0460, PH01005081G0080, PH01000244G0290, PH01001579G0330, PH01005933G0010, PH01001484G0280, PH01002545G0230, PH01000234G0950, PH01001337G0370, PH01001258G0050, PH01003530G0160, PH01002007G0060, PH01000044G1200, PH01001006G0260, PH01000370G1210, PH01000469G0130, PH01000300G0810, PH01003836G0090, PH01000059G0480, PH01002980G0130, PH01000144G1350, PH01000445G0700, PH01002058G0210, PH01000115G1340,
PH01002456G0150, PH01001487G0280, PH01050931G0010, PH01000466G0900, PH01003524G0050, PH01000461G0780, PH01008016G0010, PH01001105G0210, PH01001513G0020, PH01003529G0220, PH01001326G0210, PH01000432G0750, PH01004061G0140, PH01004329G0080, PH01000040G0140, PH01000779G0540, PH01000811G0740, PH01002447G0110, PH01000882G0090, PH01004107G0090, PH01106225G0010, PH01003345G0100, PH01000350G0410, PH01000072G1090, PH01001621G0240,
PH01000243G0050, PH01001215G0370, PH01001766G0030, PH01000622G0380, PH01228278G0010, PH01000290G0360, PH01000351G0810, PH01000378G0160, PH01001377G0330, PH01003684G0020, PH01258086G0010, PH01000043G0510, PH01001957G0020, PH01003704G0210, PH01000161G0740, PH01038273G0010, PH01000300G0250, PH01001456G0060, PH01001507G0440, PH01001440G0110, PH01005516G0020, PH01000020G1700, PH01001688G0440, PH01000087G1640, PH01000649G0100,
PH01000599G0060, PH01002187G0150, PH01003742G0040, PH01000364G1120, PH01001565G0340, PH01000212G0510, PH01001274G0130, PH01000965G0260, PH01000840G0550, PH01001088G0510, PH01000334G0280, PH01003205G0140, PH01000430G0350, PH01002902G0120, PH01003617G0070, PH01001146G0270, PH01000190G1130, PH01002329G0030, PH01001224G0600, PH01001132G0150, PH01002925G0110, PH01001285G0150, PH01000812G0140, PH01000288G0160, PH01003460G0160,
PH01002898G0190, PH01000604G0700, PH01000518G0660, PH01000280G1190, PH01000498G0710, PH01001231G0510, PH01007795G0050, PH01002263G0240, PH01000299G0200, PH01000861G0310, PH01000262G0320, PH01003081G0090, PH01000448G0700, PH01004610G0110, PH01000346G0930, PH01002944G0110, PH01000016G0560, PH01000060G0730, PH01000357G1080, PH01044621G0010, PH01000025G2240, PH01000724G0520, PH01003973G0140, PH01000409G0530, PH01005398G0010,
PH01002908G0270, PH01001250G0550, PH01000644G0560, PH01043877G0010, PH01004288G0150, PH01004108G0140, PH01000286G0030, PH01000237G1180, PH01000325G0830, PH01001058G0290, PH01000044G0420, PH01001907G0090, PH01000299G0460, PH01001701G0130, PH01005104G0020, PH01000004G3000, PH01003109G0020, PH01000158G0630, PH01001705G0350, PH01000728G0320, PH01000127G0790, PH01004403G0040, PH01000329G0030, PH01000332G1220, PH01000118G0230,
PH01005032G0130, PH01000011G3060, PH01001914G0200, PH01001239G0290, PH01000619G0900, PH01000021G1500, PH01004662G0070, PH01002485G0110, PH01000010G0740, PH01003475G0120, PH01000294G0700, PH01003202G0120, PH01000706G0240, PH01000536G0430, PH01046747G0010, PH01000301G0990, PH01001056G0300, PH01000663G0570, PH01213953G0010, PH01001212G0190, PH01003505G0080, PH01004840G0070, PH01001058G0590, PH01000444G0710, PH01000207G0010,
PH01000085G0430, PH01003644G0180, PH01001143G0430, PH01002119G0300, PH01002763G0330, PH01003880G0160, PH01001324G0110, PH01001202G0360, PH01000050G1790, PH01001533G0340, PH01003261G0020, PH01000699G0280, PH01004668G0050, PH01000670G0070, PH01000165G0660, PH01002523G0010, PH01000260G0250, PH01001219G0410, PH01000120G1320, PH01004602G0080, PH01000642G0140, PH01002850G0010, PH01246511G0010, PH01003848G0120, PH01244231G0010,
PH01000127G0420, PH01001370G0090, PH01000064G0570, PH01000788G0630, PH01004078G0140, PH01002246G0200, PH01001990G0050, PH01000016G1650, PH01000116G0910, PH01000072G1000, PH01000417G0040, PH01000810G0780, PH01000193G0070, PH01000047G0030, PH01182528G0010, PH01005137G0080, PH01002219G0230, PH01000366G0740, PH01001006G0150, PH01001343G0230, PH01000323G0330, PH01000328G0650, PH01000852G0280, PH01000261G0290, PH01002777G0100,
PH01000079G0460, PH01004895G0050, PH01000246G0240, PH01000492G0220, PH01000356G0610, PH01001262G0410, PH01003232G0110, PH01003207G0210, PH01222555G0010, PH01000005G2030, PH01005544G0060, PH01001406G0160, PH01002951G0220, PH01000617G0160, PH01034863G0010, PH01001258G0350, PH01002971G0240, PH01000757G0430, PH01001556G0100, PH01000343G0770, PH01000509G0650, PH01000360G0820, PH01000439G0680, PH01001235G0180, PH01000747G0500,
PH01000260G0160, PH01000561G0400, PH01002139G0140, PH01000026G0030, PH01032364G0010, PH01002226G0250, PH01004589G0010, PH01000018G0810, PH01001514G0070, PH01000722G0520, PH01000235G0680, PH01000228G0310, PH01000548G0090, PH01001804G0110, PH01000509G0640, PH01003194G0160, PH01000762G0290, PH01001274G0330, PH01006423G0020, PH01000820G0560, PH01000174G1270, PH01000008G1030, PH01003664G0110, PH01000006G1030, PH01075115G0010,
PH01000027G0750, PH01000118G0180, PH01000056G0160, PH01000283G0440, PH01001184G0190, PH01000946G0220, PH01000087G0200, PH01000762G0700, PH01000370G0980, PH01000606G0870, PH01000026G1630, PH01000679G0210, PH01001361G0010, PH01000250G0640, PH01232334G0010, PH01000656G0090, PH01000309G0650, PH01000074G1200, PH01000113G1740, PH01003904G0140, PH01002682G0090, PH01000002G0760, PH01000714G0630, PH01004571G0090, PH01000860G0570,
PH01000041G0830, PH01000454G0450, PH01001999G0060, PH01000236G0970, PH01000397G0070, PH01000391G0590, PH01000298G0820, PH01002620G0300, PH01000588G0680, PH01000224G0470, PH01001496G0260, PH01001603G0360, PH01000016G0120, PH01003449G0120, PH01000971G0240, PH01000643G0470, PH01007217G0040, PH01000192G1330, PH01002723G0020, PH01002298G0150, PH01000024G1360, PH01001737G0100, PH01002041G0350, PH01005397G0010, PH01002032G0060,
PH01006519G0030, PH01000068G1550, PH01002069G0120, PH01000303G1150, PH01002122G0380, PH01000803G0130, PH01001592G0390, PH01001906G0290, PH01003542G0170, PH01003310G0120, PH01002825G0120, PH01000622G0370, PH01003948G0070, PH01000343G0880, PH01000634G0150, PH01003504G0190, PH01001437G0090, PH01000750G0750, PH01264417G0010, PH01001592G0470, PH01000224G1180, PH01001169G0110, PH01000933G0030, PH01045076G0010, PH01005485G0120,
PH01003231G0190, PH01002612G0290, PH01000169G1060, PH01000664G0270, PH01000300G0510, PH01000935G0080, PH01004120G0030, PH01000931G0410, PH01000018G0970, PH01000105G0750, PH01002132G0300, PH01000096G0240, PH01002010G0020, PH01002423G0120, PH01000077G0060, PH01001083G0220, PH01000778G0770, PH01000435G0830, PH01000055G1540, PH01003670G0120, PH01000210G0450, PH01000652G0570, PH01001183G0420, PH01001556G0470, PH01000162G0860,
PH01000218G1110, PH01001604G0080, PH01000346G0830, PH01000244G0450, PH01000087G0220, PH01000728G0150, PH01002396G0010, PH01000941G0110, PH01000014G0610, PH01000092G0290, PH01001488G0340, PH01006176G0040, PH01000022G2070, PH01000789G0320, PH01000183G0780, PH01000309G0200, PH01000089G1640, PH01000120G1730, PH01125242G0010, PH01000572G0830, PH01001655G0060, PH01002055G0060, PH01008767G0010, PH01000431G0850, PH01004445G0010,
PH01000037G1270, PH01000469G0530, PH01000298G0570, PH01003445G0010, PH01001042G0370, PH01003109G0100, PH01000433G1000, PH01002048G0180, PH01000290G0450, PH01001932G0190, PH01000417G0840, PH01002767G0210, PH01000778G0290, PH01000421G0420, PH01004135G0070, PH01000057G0060, PH01002979G0200, PH01028510G0010, PH01000042G0730, PH01003662G0180, PH01001963G0300, PH01000005G0920, PH01000265G0860, PH01001379G0190, PH01001605G0090,
PH01001681G0150, PH01004390G0120, PH01002965G0180, PH01003734G0130, PH01001447G0250, PH01000182G1270, PH01000561G0130, PH01000431G0960, PH01000639G0490, PH01005526G0030, PH01000516G0010, PH01001306G0080, PH01005187G0090, PH01002440G0320, PH01001081G0360, PH01002364G0120, PH01000514G0520, PH01000313G0530, PH01000312G0990, PH01003890G0130, PH01004983G0050, PH01000845G0230, PH01000012G2370, PH01000825G0180, PH01001028G0080,
PH01003334G0030, PH01001483G0060, PH01003243G0250, PH01000339G0640, PH01000118G1660, PH01000438G0400, PH01000122G1280, PH01000556G0550, PH01002350G0160, PH01000570G0160, PH01000049G1420, PH01000395G0460, PH01000058G1870, PH01000857G0260, PH01003805G0010, PH01000436G0290, PH01000482G0850, PH01000043G1330, PH01004686G0010, PH01000095G0770, PH01001231G0370, PH01002028G0210, PH01000032G1420, PH01001154G0260, PH01000622G0720,
PH01000674G0650, PH01000210G0180, PH01002904G0190, PH01003917G0020, PH01000174G1170, PH01000328G0920, PH01001170G0270, PH01000556G0420, PH01004299G0090, PH01001845G0410, PH01000679G0100, PH01002226G0110, PH01001046G0310, PH01000000G4920, PH01001448G0160, PH01003050G0180, PH01000006G3670, PH01002082G0100, PH01000681G0040, PH01000055G0990, PH01004020G0070, PH01000368G0980, PH01006208G0040, PH01000258G1040, PH01005485G0060,
PH01000061G1920, PH01001060G0120, PH01001213G0370, PH01006110G0040, PH01005423G0020, PH01000451G0660, PH01001549G0090, PH01000701G0500, PH01003240G0050, PH01000467G0290, PH01001689G0190, PH01003064G0210, PH01000004G1020, PH01001116G0500, PH01001419G0180, PH01000101G0570, PH01000942G0010, PH01000432G0200, PH01000230G0740, PH01001688G0310, PH01000919G0360, PH01000653G0680, PH01000068G0720, PH01001332G0120, PH01001094G0540,
PH01000356G0720, PH01000401G0860, PH01000624G0480, PH01001109G0010, PH01000059G2000, PH01000111G0400, PH01001102G0170, PH01004307G0040, PH01002099G0080, PH01000332G0480, PH01243124G0010, PH01000380G0220, PH01006228G0030, PH01002883G0050, PH01000708G0230, PH01005975G0050, PH01150099G0010, PH01000115G0470, PH01002446G0140, PH01000642G0590, PH01001353G0030, PH01001357G0040, PH01000878G0400, PH01005947G0050, PH01002705G0040,
PH01000284G0380, PH01002610G0060, PH01002840G0120, PH01004010G0070, PH01000643G0180, PH01004445G0050, PH01002139G0400, PH01008325G0020, PH01003355G0260, PH01001038G0020, PH01000001G3120, PH01002747G0220, PH01002891G0050, PH01000679G0200, PH01001643G0420, PH01001256G0210, PH01000960G0340, PH01007752G0020, PH01000632G0250, PH01003231G0200, PH01193344G0010, PH01001058G0510, PH01001141G0100, PH01001983G0300, PH01001400G0020,
PH01000219G0530, PH01006201G0080, PH01003422G0020, PH01001580G0170, PH01000341G0610, PH01000840G0130, PH01000065G0880, PH01000810G0380, PH01000496G0680, PH01004966G0100, PH01000107G1210, PH01000581G0080, PH01003145G0030, PH01001134G0580, PH01000247G0580, PH01000031G1840, PH01001253G0390, PH01001441G0480, PH01003040G0200, PH01000198G0570, PH01000286G0880, PH01162672G0010, PH01000473G0150, PH01001927G0010, PH01023234G0010,
PH01003482G0100, PH01000264G0460, PH01001038G0490, PH01003580G0020, PH01000329G1160, PH01001622G0130, PH01000896G0440, PH01001535G0080, PH01000044G0540, PH01004021G0080, PH01000039G0530, PH01000674G0550, PH01000468G0560, PH01003460G0140, PH01000426G0640, PH01077386G0010, PH01000319G0030, PH01004326G0090, PH01005426G0050, PH01257556G0010, PH01001757G0260, PH01001191G0150, PH01000401G0200, PH01001819G0290, PH01005189G0020,
PH01000996G0330, PH01000321G0540, PH01002627G0250, PH01002481G0160, PH01000383G0480, PH01001416G0400, PH01002156G0080, PH01002971G0120, PH01000448G0740, PH01000640G0330, PH01004432G0030, PH01000022G2350, PH01000882G0420, PH01001032G0370, PH01000907G0600, PH01001186G0310, PH01000548G0080, PH01000216G0690, PH01000386G0260, PH01000473G0390, PH01003394G0070, PH01148782G0010, PH01000059G0360, PH01001153G0300, PH01002324G0120,
PH01002540G0170, PH01000020G1490, PH01000081G0960, PH01000770G0050, PH01002328G0150, PH01001587G0530, PH01000365G0260, PH01001053G0160, PH01000047G1410, PH01000251G0130, PH01000668G0390, PH01000809G0200, PH01000494G0470, PH01004090G0100, PH01000548G0160, PH01000065G0050, PH01000026G1980, PH01000749G0620, PH01000437G0700, PH01001755G0220, PH01000469G0150, PH01002407G0070, PH01000271G0310, PH01005591G0040, PH01000499G0210,
PH01000796G0390, PH01093283G0010, PH01000046G0840, PH01000015G2470, PH01056526G0010, PH01000203G0610, PH01000689G0700, PH01265997G0010, PH01000836G0720, PH01001650G0340, PH01003429G0140, PH01001547G0180, PH01000511G0750, PH01001590G0290, PH01001683G0150, PH01000143G0210, PH01001435G0030, PH01002705G0090, PH01149302G0010, PH01000293G0050, PH01003429G0150, PH01000180G0930, PH01004779G0050, PH01000747G0600, PH01005429G0020,
PH01033360G0010, PH01001382G0370, PH01000556G0440, PH01001214G0460, PH01001338G0010, PH01001229G0460, PH01000636G0110, PH01007413G0040, PH01001259G0190, PH01000286G0480, PH01000347G0130, PH01000418G0950, PH01000492G0110, PH01003429G0030, PH01000075G1700, PH01000087G1380, PH01003426G0040, PH01002824G0190, PH01000674G0270, PH01000185G0540, PH01001326G0480, PH01000133G1420, PH01000057G0450, PH01000580G0830, PH01001208G0150,
PH01000841G0660, PH01000444G0400, PH01000638G0040, PH01000254G0110, PH01000236G0210, PH01000322G0260, PH01001032G0080, PH01003372G0050, PH01002998G0230, PH01001619G0520, PH01000032G1870, PH01003357G0100, PH01000710G0110, PH01000456G0850, PH01005120G0050, PH01001453G0370, PH01005240G0030, PH01000625G0050, PH01001009G0700, PH01005035G0040, PH01000625G0660, PH01000846G0470, PH01000205G0190, PH01000770G0620, PH01000474G0270,
PH01000085G0310, PH01001177G0570, PH01001954G0270, PH01001031G0140, PH01000078G1460, PH01002404G0210, PH01107020G0010, PH01000018G1890, PH01007181G0050, PH01000199G1040, PH01002763G0010, PH01001846G0020, PH01000360G1030, PH01000113G1280, PH01000800G0350, PH01003454G0110, PH01001053G0240, PH01004627G0080, PH01000736G0660, PH01004840G0030, PH01152382G0010, PH01002447G0130, PH01000357G0190, PH01001131G0150, PH01000609G0250,
PH01000245G0160, PH01000215G0590, PH01000116G1270, PH01001411G0090, PH01000070G0720, PH01001191G0550, PH01000047G1040, PH01001829G0270, PH01001559G0180, PH01001488G0320, PH01004105G0040, PH01002804G0180, PH01002181G0070, PH01001281G0430, PH01000422G0320, PH01000245G0260, PH01003854G0120, PH01000271G0020, PH01004348G0070, PH01000455G0220, PH01000500G0550, PH01000955G0430, PH01001104G0260, PH01000052G0950, PH01000286G0050,
PH01000666G0220, PH01274419G0010, PH01004270G0050, PH01002482G0180, PH01000091G0950, PH01000995G0220, PH01002833G0140, PH01003023G0160, PH01002270G0240, PH01000737G0530, PH01000502G0600, PH01005771G0040, PH01000476G0060, PH01001799G0110, PH01000077G1730, PH01269246G0010, PH01092850G0010, PH01001176G0150, PH01000140G1120, PH01001457G0010, PH01000060G1060, PH01000356G1080, PH01000351G0650, PH01000333G0630, PH01000834G0790,
PH01000370G1170, PH01001983G0100, PH01084482G0010, PH01001319G0510, PH01000127G1010, PH01000627G0440, PH01001658G0140, PH01001080G0230, PH01000803G0110, PH01000034G1480, PH01000968G0050, PH01000230G0190, PH01001144G0050, PH01000524G0570, PH01000184G0010, PH01000633G0070, PH01000035G2440, PH01000090G1630, PH01001936G0180, PH01007818G0020, PH01001939G0120, PH01196610G0010, PH01000050G0910, PH01000862G0210, PH01000146G0460,
PH01002169G0400, PH01001902G0010, PH01000944G0100, PH01000113G0020, PH01000570G0480, PH01001366G0480, PH01003382G0200, PH01000060G0760, PH01000076G0280, PH01000009G2680, PH01000021G1280, PH01000020G0870, PH01001030G0310, PH01000547G0500, PH01000917G0300, PH01000596G0120, PH01004452G0110, PH01139026G0010, PH01001992G0060, PH01000754G0710, PH01000391G0470, PH01000037G0340, PH01001155G0480, PH01000170G0230, PH01000070G2140,
PH01001159G0070, PH01044665G0010, PH01000052G1030, PH01001532G0380, PH01000730G0170, PH01001216G0290, PH01000567G0450, PH01002755G0160, PH01000891G0430, PH01000180G0940, PH01001493G0340, PH01000133G0200, PH01000502G0390, PH01001179G0110, PH01003683G0160, PH01005309G0070, PH01001294G0220, PH01000326G0320, PH01000177G1250, PH01003569G0100, PH01000356G0480, PH01000032G0530, PH01002623G0110, PH01000168G1080, PH01001607G0170,
PH01000340G1030, PH01000186G0040, PH01095084G0010, PH01000155G0770, PH01002171G0210, PH01000258G0170, PH01000365G1120, PH01001135G0280, PH01000637G0310, PH01001024G0420, PH01000027G0830, PH01000154G1020, PH01000784G0520, PH01000606G0670, PH01001838G0410, PH01002558G0060, PH01085210G0010, PH01003602G0050, PH01000400G0580, PH01002364G0110, PH01003491G0110, PH01002010G0100, PH01001547G0210, PH01001232G0160, PH01004100G0070,
PH01000578G0050, PH01002148G0030, PH01002959G0130, PH01000055G1770, PH01000010G1220, PH01000414G0110, PH01001868G0110, PH01005130G0050, PH01000556G1000, PH01000000G1880, PH01000493G0070, PH01004959G0010, PH01000283G0400, PH01001821G0090, PH01001013G0090, PH01000156G0830, PH01087379G0010, PH01000014G0130, PH01002018G0330, PH01019336G0010, PH01000083G1700, PH01000040G0880, PH01000357G0020, PH01001298G0620, PH01002124G0100,
PH01000544G0840, PH01000679G0760, PH01001437G0160, PH01002059G0100, PH01003584G0150, PH01000242G0340, PH01000157G0980, PH01000436G0710, PH01000280G0290, PH01002328G0180, PH01002374G0150, PH01000045G1050, PH01000044G0750, PH01000208G0100, PH01001382G0040, PH01000975G0190, PH01168752G0010, PH01145882G0010, PH01004360G0140, PH01000314G0470, PH01007670G0010, PH01000019G0200, PH01000316G1010, PH01000098G1880, PH01003914G0010
